Acetyl-CoA biosynthesis in Acetomicrobium mobile DSM 13181

Class: Metabolic intermediate biosynthesis. Proteins placed by automatic annotation (unreviewed entries).

Sub-pathway: acetyl-CoA from acetate
Step 1 of 2: acetate kinase (EC 2.7.2.1). Genes: ackA (Anamo_0610, I4BVF4)
  acetate + ATP = acetyl phosphate + ADP [RHEA:11352]
